Prephenate biosynthesis in Desulforamulus reducens MI-1

Class: Metabolic intermediate biosynthesis. Proteins placed by automatic annotation (unreviewed entries).

Sub-pathway: prephenate from chorismate
Step 1 of 1: chorismate mutase (EC 5.4.99.5). Genes: Dred_1146 (A4J3M7)
  chorismate = prephenate [RHEA:13897]
Step 1 of 1: chorismate mutase (EC 5.4.99.5); prephenate dehydratase (EC 4.2.1.51). Genes: Dred_0783 (A4J2L8)
  chorismate = prephenate [RHEA:13897]
  prephenate + H(+) = 3-phenylpyruvate + CO2 + H2O [RHEA:21648]
